FAD biosynthesis in Marinimicrobium koreense

Class: Cofactor biosynthesis. Proteins placed by automatic annotation (unreviewed entries).

Sub-pathway: FAD from FMN
Step 1 of 1: FAD synthase (EC 2.7.7.2); riboflavin kinase (EC 2.7.1.26). Genes: EDC38_3174 (A0A3N1NMI1)
  FMN + ATP + H(+) = FAD + diphosphate [RHEA:17237]
  riboflavin + ATP = FMN + ADP + H(+) [RHEA:14357]
